Malonyl-CoA biosynthesis in Nitritalea halalkaliphila LW7

Class: Lipid metabolism. Proteins placed by automatic annotation (unreviewed entries).

Sub-pathway: malonyl-CoA from acetyl-CoA
Step 1 of 1: acetyl-CoA carboxytransferase (EC 2.1.3.15). Genes: accA (A3SI_00315, I5CAL7)
  N(6)-carboxybiotinyl-L-lysyl-[protein] + acetyl-CoA = N(6)-biotinyl-L-lysyl-[protein] + malonyl-CoA [RHEA:54728]

Not placed at a step:
Other members. Genes: A3SI_10419 (I5C3L8)
